A KEGG organism pathway
Organism: Pandoraea sputorum (Prokaryotes > Bacteria > Betaproteobacteria > Pandoraea)
Genes are placed on KEGG's reference pathway by orthology. The organism may not use every step.
Only part of this genome's gene assignments is listed here.

Reactions
  Anthraniloyl-CoA => 2-Methylquinolin-4-ol. Anthraniloyl-CoA + 2 Malonyl-CoA <=> 2-Methylquinolin-4-ol + 3 CO2 + 3 CoA (R12049, EC 2.3.1.-). Catalysed by acyl carrier protein: NA29_25040.
  Phosphoenolpyruvate <=> 3-Phosphonopyruvate (R00661, EC 5.4.2.9). Catalysed by phosphoenolpyruvate phosphomutase: NA29_20990.
  3-Phosphonopyruvate => Phosphonoacetaldehyde. 3-Phosphonopyruvate <=> Phosphonoacetaldehyde + CO2 (R04053, EC 4.1.1.82). Catalysed by phosphonopyruvate decarboxylase: NA29_20995.
  O-Phospho-L-serine => N-[(2S)-2-Amino-2-carboxyethyl]-L-glutamate. O-Phospho-L-serine + L-Glutamate <=> N-[(2S)-2-Amino-2-carboxyethyl]-L-glutamate + Orthophosphate (R11705, EC 2.5.1.140). Catalysed by N-(2-amino-2-carboxyethyl)-L-glutamate synthase: NA29_06785.

This pathway is Biosynthesis of various antibiotics - Pandoraea sputorum.
KEGG pathway pspu00998
Class: Metabolism > Biosynthesis of other secondary metabolites
